Asparagine biosynthesis in Candidatus Methanomassiliicoccus intestinalis Issoire-Mx1

Genome GCF_000404225.1 (Thermoplasmatota); 1 of 2 orthologous groups present.

- AsnB, Asparagine synthetase B (glutamine-hydrolyzing) (COG0367; EC 6.3.5.4): H729_RS03705 (WP_020448663.1, 321 aa), H729_RS03935 (WP_172618657.1, 232 aa)
Not found in this genome: AsnA (COG2502)
